Organism: Secale cereale
Source: MapMan bin assignment (PLAZA 5.0)

Cryptochrome-mediated photoperception (26):
GWHGASIY032208, GWHGASIY020619, GWHGASIY027133, GWHGASIY040450, GWHGASIY032210, GWHGASIY020075, GWHGASIY029170, GWHGASIY039021, GWHGASIY024441, GWHGASIY026642, GWHGASIY017220, GWHGASIY020623, GWHGASIY042169, GWHGASIY032004, GWHGASIY009111, GWHGASIY028925, GWHGASIY019336, GWHGASIY005809, GWHGASIY038259, GWHGASIY032214, GWHGASIY025916, GWHGASIY018507, GWHGASIY008789, GWHGASIY026633, GWHGASIY019001,
GWHGASIY008499

Phototropin-mediated photoperception (9):
GWHGASIY037688, GWHGASIY002261, GWHGASIY026142, GWHGASIY026023, GWHGASIY025606, GWHGASIY030008, GWHGASIY037690, GWHGASIY008538, GWHGASIY026145

Zeitlupe-mediated photoperception (6):
GWHGASIY040726 GWHGASIY042872 GWHGASIY034645 GWHGASIY013797 GWHGASIY040755 GWHGASIY013547

PLP-mediated photoperception (2):
GWHGASIY013740, GWHGASIY013738

MapMan bin: External stimuli response > light > UV-A/blue light
Identifier: 26.1.2
Parent bin: External stimuli response > light
Child terms with annotated genes: External stimuli response > light > UV-A/blue light > cryptochrome-mediated photoperception (26); External stimuli response > light > UV-A/blue light > phototropin-mediated photoperception (9); External stimuli response > light > UV-A/blue light > zeitlupe-mediated photoperception (6); External stimuli response > light > UV-A/blue light > PLP-mediated photoperception (2)
